MapMan bin: Protein modification > lipidation > glycophosphatidylinositol (GPI) anchor addition > GPI pre-assembly
Species: Glycine max
Database: MapMan bin assignment (PLAZA 5.0)
Identifier: 18.3.4.1
Parent bin: Protein modification > lipidation > glycophosphatidylinositol (GPI) anchor addition
Child terms with annotated genes: Protein modification > lipidation > glycophosphatidylinositol (GPI) anchor addition > GPI pre-assembly > GPI N-acetylglucosamine transferase complex (10); Protein modification > lipidation > glycophosphatidylinositol (GPI) anchor addition > GPI pre-assembly > N-acetylglucosaminyl-phosphatidylinositol de-N-acetylase (PIG-L) (2); Protein modification > lipidation > glycophosphatidylinositol (GPI) anchor addition > GPI pre-assembly > mannosyltransferase-I complex (3); Protein modification > lipidation > glycophosphatidylinositol (GPI) anchor addition > GPI pre-assembly > mannosyltransferase-II (PIG-V) (3); Protein modification > lipidation > glycophosphatidylinositol (GPI) anchor addition > GPI pre-assembly > mannosyltransferase-III (PIG-B) (3); Protein modification > lipidation > glycophosphatidylinositol (GPI) anchor addition > GPI pre-assembly > phosphoethanolamine transferase-I (PIG-N) (1); Protein modification > lipidation > glycophosphatidylinositol (GPI) anchor addition > GPI pre-assembly > phosphoethanolamine transferase-II (PIG-F) (2); Protein modification > lipidation > glycophosphatidylinositol (GPI) anchor addition > GPI pre-assembly > phosphodiesterase (PIG-O) (1)

Protein modification > lipidation > glycophosphatidylinositol (GPI) anchor addition > GPI pre-assembly > GPI N-acetylglucosamine transferase complex (10):
- LOC100527050 (uncharacterized LOC100527050)
- LOC100775466 (phosphatidylinositol N-acetylglucosaminyltransferase subunit A)
- LOC100793897 (uncharacterized LOC100793897)
- LOC100793957 (phosphatidylinositol N-acetylglucosaminyltransferase subunit P)
- LOC100795421 (uncharacterized LOC100795421)
- LOC100796055 (phosphatidylinositol N-acetylglucosaminyltransferase subunit A)
- LOC100796558 (phosphatidylinositol N-acetylglucosaminyltransferase subunit C)
- LOC100797416 (uncharacterized LOC100797416)
- LOC100802825 (phosphatidylinositol N-acetylglucosaminyltransferase subunit P)
- LOC100805383 (uncharacterized LOC100805383)

Protein modification > lipidation > glycophosphatidylinositol (GPI) anchor addition > GPI pre-assembly > N-acetylglucosaminyl-phosphatidylinositol de-N-acetylase (PIG-L) (2):
- LOC100527883 (GlcNAc-PI de-N-acetylase domain-containing protein)
- LOC100802133 (N-acetylglucosaminyl-phosphatidylinositol de-N-acetylase)

Protein modification > lipidation > glycophosphatidylinositol (GPI) anchor addition > GPI pre-assembly > mannosyltransferase-I complex (3):
LOC100527590 LOC100786062 LOC100792914

Protein modification > lipidation > glycophosphatidylinositol (GPI) anchor addition > GPI pre-assembly > mannosyltransferase-II (PIG-V) (3):
- Glyma.20G019967
- Glyma.20G020033
- LOC100787801 (GPI mannosyltransferase 2)

Protein modification > lipidation > glycophosphatidylinositol (GPI) anchor addition > GPI pre-assembly > mannosyltransferase-III (PIG-B) (3):
Glyma.17G068633, LOC100804913, Glyma.17G068567

Protein modification > lipidation > glycophosphatidylinositol (GPI) anchor addition > GPI pre-assembly > phosphoethanolamine transferase-I (PIG-N) (1):
LOC100800363

Protein modification > lipidation > glycophosphatidylinositol (GPI) anchor addition > GPI pre-assembly > phosphoethanolamine transferase-II (PIG-F) (2):
LOC100527266 LOC100784506

Protein modification > lipidation > glycophosphatidylinositol (GPI) anchor addition > GPI pre-assembly > phosphodiesterase (PIG-O) (1):
- LOC100796578 (GPI ethanolamine phosphate transferase 3)
